Pathway: beta-Lactam resistance - Candidatus Njordibacter sp. Uisw_002
KEGG pathway njo01501
Organism: Candidatus Njordibacter sp. Uisw_002 (Prokaryotes > Bacteria > other Gammaproteobacteria > Njordibacter)
The steps and any description are KEGG's general ones. This genome's genes are matched to them by orthology.
Only part of this genome's gene assignments is listed here.
Class: Human Diseases > Drug resistance: antimicrobial

[Interactions and regulation (reference wiring, genes placed by orthology)]
* beta-Lactam antibiotics inhibits ABXT42_00435 [mrcA], mrdA and ABXT42_03385 [ftsI].

[Genes]
* ABXT42_03385: penicillin-binding transpeptidase domain-containing protein [K03587; EC 3.4.16.4]
* ABXT42_00435: penicillin-binding protein 1A [K05366; EC 2.4.99.28, 3.4.16.4]
* mrdA (ABXT42_08745): (GenBank) penicillin-binding protein 2 [K05515; EC 3.4.16.4]
